DNA damage response > nonhomologous end-joining (NHEJ) repair > LIG4-XRCC4 ligase complex > component XRCC4
Brachypodium distachyon, MapMan bin assignment (PLAZA 5.0)

Identifier: 14.4.3.2
Parent bin: DNA damage response > nonhomologous end-joining (NHEJ) repair > LIG4-XRCC4 ligase complex

Genes assigned to this bin (1):
- LOC100845947 (DNA repair protein XRCC4)
